Organism: Caenorhabditis elegans

Reactions catalysed
3-Hydroxyhexadecanoyl-CoA <=> (2E)-Hexadecenoyl-CoA + Water
3-Hydroxyhexadecanoyl-CoA + NAD <=> 3-Oxohexadecanoyl-CoA + NADH + Hydrogen Ion
Tetradecanoyl-CoA  + Acetyl-CoA <=> 3-Oxohexadecanoyl-CoA + Coenzyme A
3-Hydroxytetradecanoyl-CoA <=> (2E)-Tetradecenoyl-CoA + Water
3-Hydroxytetradecanoyl-CoA + NAD <=> 3-Oxotetradecanoyl-CoA + NADH + Hydrogen Ion
Lauroyl-CoA + Acetyl-CoA => 3-Oxotetradecanoyl-CoA + Coenzyme A
3-Hydroxydodecanoyl-CoA + NAD <=> 3-Oxododecanoyl-CoA + NADH + Hydrogen Ion
Decanoyl-CoA + Acetyl-CoA => 3-Oxododecanoyl-CoA + Coenzyme A
3-Hydroxydecanoyl-CoA <=> (2E)-Decenoyl-CoA + Water
3-Hydroxydecanoyl-CoA + NAD <=> 3-Oxodecanoyl-CoA + Hydrogen Ion + NADH
Octanoyl-CoA + Acetyl-CoA <=> 3-Oxodecanoyl-CoA + Coenzyme A
3-Hydroxyoctanoyl-CoA <=> (2E)-Octenoyl-CoA + Water
3-Hydroxyoctanoyl-CoA + NAD <=> 3-Oxooctanoyl-CoA + Hydrogen Ion + NADH
Acetyl-CoA + Hexanoyl-CoA <=> 3-Oxooctanoyl-CoA + Coenzyme A
3-Hydroxyhexanoyl-CoA + NAD <=> 3-Oxohexanoyl-CoA + NADH + Hydrogen Ion
3-Hydroxybutyryl-CoA + NAD <=> Acetoacetyl-CoA + NADH + Hydrogen Ion
3-Hydroxydodecanoyl-CoA <=> (2E)-Dodecenoyl-CoA + Water
(2E)-Octadecenoyl-CoA + Water => (S)-Hydroxyoctadecanoyl-CoA
(S)-Hydroxyoctadecanoyl-CoA + NAD => 3-Oxooctadecanoyl-CoA + NADH + Hydrogen Ion
3-Oxooctadecanoyl-CoA + Coenzyme A => Palmityl-CoA + Acetyl-CoA

Subunits
Enoyl-CoA Hydratase (ech-1.2, UniProt Q9BIC3), 4 copies
Uncharacterized protein B0303.3 (B0303.3, UniProt P34255), 4 copies

Enzyme or complex: Trifunctional enzyme, mitochondrial